# Inpp5e
Organism: Mus musculus (translated from human by orthology)
Identifier: Q9JII1
Protein name: Phosphatidylinositol polyphosphate 5-phosphatase type IV

Regulation collected from pathway and interaction resources:
1. Atm (Serine-protein kinase ATM) acts on Inpp5e [SPIKE; PMID 17525332]
2. Binding partners, no direction known: Ywhag [HINT, HPRD; PMID 33961781, 35271311, 36931259, 15324660]; Ywhah [HINT, IntAct; PMID 33961781, 35271311, 36931259]